# Taurine and hypotaurine metabolism - Paenibacillus beijingensis
KEGG pathway pbj00430
Organism: Paenibacillus beijingensis (Prokaryotes > Bacteria > Bacilli > Paenibacillus)
Genes are placed on KEGG's reference pathway by orthology. The organism may not use every step.
Class: Metabolism > Metabolism of other amino acids

## Phosphate acetyltransferase-acetate kinase pathway, acetyl-CoA => acetate (module M00579, complete in this genome)
(1) Acetyl-CoA <=> Acetyl phosphate. Acetyl-CoA + Orthophosphate <=> CoA + Acetyl phosphate (R00230, EC 2.3.1.8). Catalysed by putative phosphotransacetylase: VN24_21265.
(2) Acetyl phosphate <=> Acetate. ATP + Acetate <=> ADP + Acetyl phosphate (R00315, EC 2.7.2.1). Catalysed by acetate kinase: VN24_13385, VN24_24500.

## Further reactions
* L-Glutamate => 2-Oxoglutarate. L-Glutamate + NAD+ + H2O <=> 2-Oxoglutarate + Ammonia + NADH + H+ (R00243, EC 1.4.1.2). Catalysed by glutamate dehydrogenase: VN24_02285, VN24_24875.
* Taurine => 5-L-Glutamyl-taurine. (5-L-Glutamyl)-peptide + Taurine <=> Peptide + 5-L-Glutamyl-taurine (R01687, EC 2.3.2.2). Catalysed by gamma-glutamyltranspeptidase / glutathione hydrolase: VN24_11840, VN24_14790.
* Taurine + Pyruvate <=> Sulfoacetaldehyde + L-Alanine (R05652, EC 2.6.1.77). Catalysed by taurine-pyruvate aminotransferase: VN24_02850.
* L-Alanine <=> Pyruvate. L-Alanine + NAD+ + H2O <=> Pyruvate + Ammonia + NADH + H+ (R00396, EC 1.4.1.1). Catalysed by alanine dehydrogenase: VN24_02840, VN24_07175, VN24_13425.

## Modules complete in this genome
* Phosphate acetyltransferase-acetate kinase pathway, acetyl-CoA => acetate (M00579)
